PlantSEED subsystem: Cutin biosynthesis

Organism: Phaseolus vulgaris. PlantSEED functional roles with their genes and reactions; genes were assigned by protein similarity to curated Arabidopsis enzymes.

Fatty acid omega-hydroxylase (EC 1.14.13.-)
  genes: Phvul.001G188500.1, Phvul.011G092100.1, Phvul.007G229700.1, Phvul.010G099900.1, Phvul.002G290700.1
  NADPH + O2 + H+ + cis-9,10-Epoxystearic acid => H2O + NADP + 9,10-Epoxy-18-hydroxystearate
  NADPH + O2 + H+ + 9,10-Dihydroxystearic acid => H2O + NADP + 9,10,18-Trihydroxystearate
  NADPH + O2 + H+ + Palmitate => H2O + NADP + 16-Hydroxypalmitate
  2 NADPH + O2 + Oleate => H2O + 2 NADP + 18-Hydroxyoleate
Glycerol-3-phosphate 2-O-acyltransferase (EC 2.3.1.198)
  genes: Phvul.008G169500.1, Phvul.007G212600.1, Phvul.008G169400.1, Phvul.010G099700.1, Phvul.008G192000.1, Phvul.L005200.1, Phvul.007G233600.1, Phvul.008G106700.1
  Glycerol-3-phosphate + ACYL-COA <=> CoA + 2-Acyl-sn-glycerol-3-phosphates
Long-chain fatty acid omega-hydroxylase of sporopollenin biosynthesis (EC 1.14.13.-)
  genes: Phvul.010G126900.1
  2 NADPH + O2 + Fatty-Acids <=> H2O + 2 NADP + OMEGA-HYDROXY-FATTY-ACID
Long-chain fatty acid omega-alcohol dehydrogenase (EC 1.1.1.-)
  genes: Phvul.010G139000.1, Phvul.005G159400.1
  NADP + 18-Hydroxyoleate <=> NADPH + H+ + 18-Oxooleate
  NADP + 16-Hydroxypalmitate <=> NADPH + H+ + 16-Oxo-palmitate

Class: Lipids

MetaCyc pathways covered: cutin biosynthesis